MapMan bin: Vesicle trafficking > Golgi-ER retrograde trafficking > vesicle tethering > DSL1 tethering complex > component MIP3
Species: Trifolium pratense
Database: MapMan bin assignment (PLAZA 5.0)
Identifier: 22.2.3.2.4
Parent bin: Vesicle trafficking > Golgi-ER retrograde trafficking > vesicle tethering > DSL1 tethering complex

Genes assigned to this bin (2):
- TPR.G13821
- TPR.G16532
